Organism: Malassezia globosa CBS 7966. Proteins placed by automatic annotation (unreviewed entries).

Other members. Genes: MGL_3132 (A8Q7V2)

Pathway: L-lysine degradation via saccharopine pathway (amino-acid degradation) in Malassezia globosa CBS 7966.
